Putrescine degradation in Podilymbus podiceps

Class: Amine and polyamine degradation. Proteins placed by automatic annotation (unreviewed entries).

Sub-pathway: N-acetylputrescine from putrescine
Step 1 of 1: diamine N-acetyltransferase (EC 2.3.1.57). Genes: Sat1 (PODPOD_R14282, A0A7L0TAS0)
  an alkane-alpha,omega-diamine + acetyl-CoA = an N-acetylalkane-alpha,omega-diamine + CoA + H(+) [RHEA:11116]
  spermidine + acetyl-CoA = N(1)-acetylspermidine + CoA + H(+) [RHEA:28150]
  spermine + acetyl-CoA = N(1)-acetylspermine + CoA + H(+) [RHEA:33099]
